Organism: Canis lupus familiaris
Source: Rat Genome Database Pathway Ontology annotations
Evidence codes: ISO sequence orthology

Genes annotated directly (10):
- CUL1 (cullin 1): ISO PMID:10772955
- CUL2 (cullin 2): ISO PMID:11818338
- CUL3 (cullin 3): ISO PMID:15601839
- CUL5 (cullin 5): ISO PMID:12821186
- CUL7 (cullin 7): ISO PMID:12481031
- NAE1 (NEDD8 activating enzyme E1 subunit 1): ISO PMID:9694792
- NEDD8 (NEDD8 ubiquitin like modifier): ISO PMID:15180522
- UBA3 (ubiquitin like modifier activating enzyme 3): ISO PMID:11818503
- UBE2M (ubiquitin conjugating enzyme E2 M): ISO PMID:15694336
- VHL (von Hippel-Lindau tumor suppressor): ISO PMID:15601820

Pathway: proteasome degradation pathway involving cullin-dependent ubiquitin ligases
A proteasome degradation pathway mediated by cullins. Cullins are components of E3 ligase complexes and substrates for Nedd8 - a ubiquitin-like molecule. Neddylation is thought to modulate the activity of cullins.
Identifier: PW:0000415
Parent terms: is a ubiquitin/proteasome degradation pathway
